Multi-process regulation > circadian clock system > evening element regulation > Evening Complex (EC) > component LUX
Ananas comosus, MapMan bin assignment (PLAZA 5.0)

Identifier: 27.1.6.3.1
Parent bin: Multi-process regulation > circadian clock system > evening element regulation > Evening Complex (EC)

Genes assigned to this bin (1):
- LOC109708786 (transcription factor PCL1-like)
